Protoheme biosynthesis in Lipingzhangella halophila

Class: Porphyrin-containing compound metabolism. Proteins placed by automatic annotation (unreviewed entries).

Member: coproporphyrinogen III oxidase (coproporphyrin-forming) (EC 1.3.3.15). Genes: F4561_002972 (A0A7W7RHT7)
  coproporphyrinogen III + 3 O2 = coproporphyrin III + 3 H2O2 [RHEA:43436]
Member: coproporphyrin ferrochelatase (EC 4.99.1.9). Genes: cpfC (F4561_003028, A0A7W7RHS0)
  Fe-coproporphyrin III + 2 H(+) = coproporphyrin III + Fe(2+) [RHEA:49572]
